Pathway: Aminobenzoate degradation - Mycobacterium malmoense
KEGG pathway mmam00627
Organism: Mycobacterium malmoense (Prokaryotes > Bacteria > Actinomycetota > Mycobacterium)
Genes are placed on KEGG's reference pathway by orthology. The organism may not use every step.
Class: Metabolism > Xenobiotics biodegradation and metabolism

## Reactions
- 2,3-Dihydroxybenzoate => Catechol. 2,3-Dihydroxybenzoate <=> Catechol + CO2 (R00821, EC 4.1.1.46). Catalysed by 2,3-dihydroxybenzoate decarboxylase: K3U93_01050.
- Benzoyl phosphate => Benzoate. Benzoyl phosphate + H2O <=> Benzoate + Orthophosphate (R01421, EC 3.6.1.7). Catalysed by acylphosphatase: K3U93_07885.
- 4-Hydroxyphenylglyoxylate => 4-Hydroxybenzaldehyde. 4-Hydroxyphenylglyoxylate <=> 4-Hydroxybenzaldehyde + CO2 (R02672, EC 4.1.1.7). Catalysed by benzoylformate decarboxylase: mdlC (K3U93_03415).
- alpha-Oxo-benzeneacetic acid => Benzaldehyde. alpha-Oxo-benzeneacetic acid <=> Benzaldehyde + CO2 (R01764, EC 4.1.1.7). Catalysed by benzoylformate decarboxylase: mdlC.
- Crotonoyl-CoA => (S)-3-Hydroxybutanoyl-CoA. (S)-3-Hydroxybutanoyl-CoA <=> Crotonoyl-CoA + H2O (R03026, EC 4.2.1.17). Catalysed by enoyl-CoA hydratase: K3U93_19170, K3U93_16585, K3U93_10370, K3U93_07380, K3U93_16450.
- Thiobenzamide => Thiobenzamide S-oxide. Thiobenzamide + Oxygen + NADPH + H+ <=> Thiobenzamide S-oxide + NADP+ + H2O (R07836, EC 1.14.13.-). Catalysed by monooxygenase: K3U93_24375.
- Thiobenzamide S-oxide => Thiobenzamide S,S-dioxide. Thiobenzamide S-oxide + NADPH + H+ + Oxygen <=> Thiobenzamide S,S-dioxide + NADP+ + H2O (R07837, EC 1.14.13.-). Catalysed by monooxygenase: K3U93_24375.
- Benzamide => Benzoate. Benzamide + H2O <=> Benzoate + Ammonia (R05590, EC 3.5.1.4). Catalysed by amidase: K3U93_15665, K3U93_17875, K3U93_08075.
